Cell cycle > mitosis and meiosis > metaphase to anaphase transition > Anaphase-Promoting Complex/Cyclosome (APC/C)-dependent ubiquitination > APC/C E3 ubiquitin ligase complex > catalytic core subcomplex
Chondrus crispus, MapMan bin assignment (Mercator4 X4, Ensembl Plants 39)

Identifier: 13.3.4.1.1.3
Parent bin: Cell cycle > mitosis and meiosis > metaphase to anaphase transition > Anaphase-Promoting Complex/Cyclosome (APC/C)-dependent ubiquitination > APC/C E3 ubiquitin ligase complex
Child terms with annotated genes: Cell cycle > mitosis and meiosis > metaphase to anaphase transition > Anaphase-Promoting Complex/Cyclosome (APC/C)-dependent ubiquitination > APC/C E3 ubiquitin ligase complex > catalytic core subcomplex > APC2 component (1)

Cell cycle > mitosis and meiosis > metaphase to anaphase transition > Anaphase-Promoting Complex/Cyclosome (APC/C)-dependent ubiquitination > APC/C E3 ubiquitin ligase complex > catalytic core subcomplex > APC2 component (1):
- CHC_T00007378001 (hypothetical protein)
